Thiamine metabolism - Bosea vaviloviae
KEGG pathway bvv00730
Organism: Bosea vaviloviae (Prokaryotes > Bacteria > Alphaproteobacteria > Allobosea)
The steps and any description are KEGG's general ones. This genome's genes are matched to them by orthology.
Class: Metabolism > Metabolism of cofactors and vitamins

## Thiamine salvage pathway, HMP/HET => TMP (module M00899, complete in this genome)
1) 5-(2-Hydroxyethyl)-4-methylthiazole => 4-Methyl-5-(2-phosphooxyethyl)thiazole. ATP + 5-(2-Hydroxyethyl)-4-methylthiazole <=> ADP + 4-Methyl-5-(2-phosphooxyethyl)thiazole (R04448, EC 2.7.1.50). Catalysed by hydroxyethylthiazole kinase: BHK69_08315.
2) New starting compound: 4-Amino-5-hydroxymethyl-2-methylpyrimidine => 4-Amino-2-methyl-5-(phosphooxymethyl)pyrimidine. ATP + 4-Amino-5-hydroxymethyl-2-methylpyrimidine <=> ADP + 4-Amino-2-methyl-5-(phosphooxymethyl)pyrimidine (R03471, EC 2.7.1.49). Catalysed by hydroxymethylpyrimidine/phosphomethylpyrimidine kinase: BHK69_12700.
3) 4-Amino-2-methyl-5-(phosphooxymethyl)pyrimidine => 4-Amino-5-hydroxymethyl-2-methylpyrimidine diphosphate. ATP + 4-Amino-2-methyl-5-(phosphooxymethyl)pyrimidine <=> ADP + 4-Amino-5-hydroxymethyl-2-methylpyrimidine diphosphate (R04509, EC 2.7.4.7). Catalysed by hydroxymethylpyrimidine/phosphomethylpyrimidine kinase: BHK69_12700.
4) 4-Amino-5-hydroxymethyl-2-methylpyrimidine diphosphate + 4-Methyl-5-(2-phosphooxyethyl)thiazole => Thiamin monophosphate. 4-Amino-5-hydroxymethyl-2-methylpyrimidine diphosphate + 4-Methyl-5-(2-phosphooxyethyl)thiazole <=> Diphosphate + Thiamin monophosphate (R03223, EC 2.5.1.3). Catalysed by thiamine-phosphate pyrophosphorylase: BHK69_08310, BHK69_28125.

## Thiamine biosynthesis, prokaryotes, AIR (+ DXP/glycine) => TMP/TPP (module M00895, partly present)
1) Sulfur-carrier protein => Adenylyl-[sulfur-carrier protein]. Reaction R07459. No gene is listed for this step.
2) Adenylyl-[sulfur-carrier protein] => Thiocarboxy-[sulfur-carrier protein]. Reaction R07461. No gene is listed for this step.
3) New starting compound: Glycine => Iminoglycine. Glycine + Oxygen <=> Iminoglycine + Hydrogen peroxide (R07463, EC 1.4.3.19). Catalysed by glycine oxidase: BHK69_23560.
4) 1-Deoxy-D-xylulose 5-phosphate + Iminoglycine + Thiocarboxy-[sulfur-carrier protein] => 2-[(2R,5Z)-2-Carboxy-4-methylthiazol-5(2H)-ylidene]ethyl phosphate. 1-Deoxy-D-xylulose 5-phosphate + Iminoglycine + Thiocarboxy-[sulfur-carrier protein] <=> 2-[(2R,5Z)-2-Carboxy-4-methylthiazol-5(2H)-ylidene]ethyl phosphate + Sulfur-carrier protein + 2 H2O (R10247, EC 2.8.1.10). Catalysed by thiazole synthase: thiG (BHK69_23550).
5) 2-[(2R,5Z)-2-Carboxy-4-methylthiazol-5(2H)-ylidene]ethyl phosphate => 2-(2-Carboxy-4-methylthiazol-5-yl)ethyl phosphate. Reaction R09977. No gene is listed for this step.
6) New starting compound: Aminoimidazole ribotide => 4-Amino-2-methyl-5-(phosphooxymethyl)pyrimidine. Aminoimidazole ribotide + S-Adenosyl-L-methionine <=> 4-Amino-2-methyl-5-(phosphooxymethyl)pyrimidine + 5'-Deoxyadenosine + L-Methionine + Formate + CO (R03472, EC 4.1.99.17). Catalysed by phosphomethylpyrimidine synthase: BHK69_08320.
7) 4-Amino-2-methyl-5-(phosphooxymethyl)pyrimidine => 4-Amino-5-hydroxymethyl-2-methylpyrimidine diphosphate. Reaction R04509 (BHK69_12700), as in step 3 of module M00899.
8) 4-Amino-5-hydroxymethyl-2-methylpyrimidine diphosphate + 2-(2-Carboxy-4-methylthiazol-5-yl)ethyl phosphate => Thiamin monophosphate. 4-Amino-5-hydroxymethyl-2-methylpyrimidine diphosphate + 2-(2-Carboxy-4-methylthiazol-5-yl)ethyl phosphate <=> Thiamin monophosphate + Diphosphate + CO2 (R10712, EC 2.5.1.3). Catalysed by thiamine-phosphate pyrophosphorylase: BHK69_08310, BHK69_28125.
9) Thiamin monophosphate => Thiamin diphosphate. ATP + Thiamin monophosphate <=> ADP + Thiamin diphosphate (R00617, EC 2.7.4.16). Catalysed by thiamine-monophosphate kinase: BHK69_16935.

## Further reactions
  Thiamin monophosphate => Thiamine. Thiamin monophosphate + H2O <=> Thiamine + Orthophosphate (R02135, EC 3.1.3.1, 3.1.3.100). Catalysed by alkaline phosphatase: BHK69_02185; ribosome biogenesis GTPase / thiamine phosphate phosphatase: BHK69_05380.
  Thiamin diphosphate => Thiamin monophosphate. Thiamin diphosphate + H2O <=> Thiamin monophosphate + Orthophosphate (R00615, EC 3.6.1.-). Catalysed by ribosome biogenesis GTPase / thiamine phosphate phosphatase: BHK69_05380.
  Thiamin diphosphate => Thiamin triphosphate. Thiamin diphosphate + ADP <=> Thiamin triphosphate + AMP (R11319, EC 2.7.4.3). Catalysed by adenylate kinase: BHK69_30405, BHK69_23035.
  D-Glyceraldehyde 3-phosphate + Pyruvate => 1-Deoxy-D-xylulose 5-phosphate. Pyruvate + D-Glyceraldehyde 3-phosphate <=> 1-Deoxy-D-xylulose 5-phosphate + CO2 (R05636, EC 2.2.1.7). Catalysed by 1-deoxy-D-xylulose-5-phosphate synthase: BHK69_11885.
  [Enzyme]-cysteine + L-Cysteine => [Enzyme]-S-sulfanylcysteine. [Enzyme]-cysteine + L-Cysteine <=> [Enzyme]-S-sulfanylcysteine + L-Alanine (R07460, EC 2.8.1.7). Catalysed by cysteine desulfurase: BHK69_19300.

## Modules complete in this genome
  Thiamine salvage pathway, HMP/HET => TMP (M00899)
